Pathway: Oxidative phosphorylation - Cryobacterium sp. LW097
KEGG pathway cry00190
Organism: Cryobacterium sp. LW097 (Prokaryotes > Bacteria > Actinomycetota > Cryobacterium)
The steps and any description are KEGG's general ones. This genome's genes are matched to them by orthology.
Class: Metabolism > Energy metabolism

[Reactions]
- Succinate + Quinone => Fumarate + Hydroquinone. Quinone + Succinate <=> Hydroquinone + Fumarate (R02164, EC 1.3.5.1). Catalysed by succinate dehydrogenase flavoprotein subunit: B7495_02845; succinate dehydrogenase iron-sulfur subunit: B7495_02840; succinate dehydrogenase cytochrome b subunit: sdhC (B7495_02855); succinate dehydrogenase membrane anchor subunit: B7495_02850.

[Other genes on the map]
- B7495_06370: hypothetical protein [K03885; EC 1.6.5.9]
- B7495_11715: NADH dehydrogenase FAD-containing subunit [K03885; EC 1.6.5.9]
- B7495_08420: ubiquinol-cytochrome

[Modules complete in this genome]
- Succinate dehydrogenase, prokaryotes (M00149)
- Cytochrome bc1 complex respiratory unit (M00151)
- Cytochrome c oxidase, prokaryotes (M00155)
- F-type ATPase, prokaryotes and chloroplasts (M00157)
